MapMan bin: Nutrient uptake > sulfur assimilation > sulfite detoxification
Species: Elaeis guineensis
Database: MapMan bin assignment (PLAZA 5.0)
Identifier: 25.2.2
Parent bin: Nutrient uptake > sulfur assimilation
Child terms with annotated genes: Nutrient uptake > sulfur assimilation > sulfite detoxification > sulfite oxidase (2)

Nutrient uptake > sulfur assimilation > sulfite detoxification > sulfite oxidase (2):
- p5.00_sc00458_p0006
- p5.00_sc00078_p0014
